Photosynthesis > photophosphorylation > chlororespiration > NADH dehydrogenase-like (NDH) complex > assembly and maintenance > assembly factor (CRR41)
Erigeron canadensis, MapMan bin assignment (PLAZA 5.0)

Identifier: 1.1.8.1.6.8
Parent bin: Photosynthesis > photophosphorylation > chlororespiration > NADH dehydrogenase-like (NDH) complex > assembly and maintenance

Genes assigned to this bin (1):
- ECA246G2094
